Inositol phosphate metabolism - Cellulophaga omnivescoria
KEGG pathway comn00562
Organism: Cellulophaga omnivescoria (Prokaryotes > Bacteria > Bacteroidota > Cellulophaga)
Derived from the reference map by orthology, which does not show that the pathway is active here.
Only part of this genome's gene assignments is listed here.
Class: Metabolism > Carbohydrate metabolism

[Reactions]
  Glycerone phosphate => D-Glyceraldehyde 3-phosphate. D-Glyceraldehyde 3-phosphate <=> Glycerone phosphate (R01015, EC 5.3.1.1). Catalysed by triosephosphate isomerase (TIM): tpiA (PBN93_11580).
